# Predicted complex HBQ1-HSD17B11-NSDHL-PPT1
Organism: Homo sapiens
Complex Portal accession: CPX-26241

Components:
- HBQ1 (Hemoglobin subunit theta-1, UniProt P09105)
- PPT1 (Palmitoyl-protein thioesterase 1, UniProt P50897)
- NSDHL (Sterol-4-alpha-carboxylate 3-dehydrogenase, decarboxylating, UniProt Q15738)
- HSD17B11 (Estradiol 17-beta-dehydrogenase 11, UniProt Q8NBQ5)

Evidence: machine learning method evidence used in automatic assertion (ECO:0008004)